Organism: Brassica napus
Source: MapMan bin assignment (PLAZA 5.0)

Scaffolding component Sec13 (8):
A03p16750 A04p22740 A05p15400 A05p44650 C03p19710 C04p20690 C04p58920 C09p75230

Scaffolding component Sec31 (8):
C08p38070 C08p18950 C04p29860 A07p26260 C06p28640 A09p55140 A09p55130 A08p30170

Sec23/24 cargo adaptor subcomplex (20):
A06p47760, A01p05710, A03p35070, A06p22040, A04p07970, C08p41330, C03p42650, C08p01930, BNapus_Darmor_BZH_scaffold_109p00240, A05p41100, A09p58080, C04p17650, C07p26240, C01p06290, C04p41660, C03p69320, A08p36420, C03p77040, C05p60290, A08p24250

MapMan bin: Vesicle trafficking > ER export trafficking > Coat protein II (COPII) coatomer machinery > coat protein complex
Identifier: 22.1.1.1
Parent bin: Vesicle trafficking > ER export trafficking > Coat protein II (COPII) coatomer machinery
Child terms with annotated genes: Vesicle trafficking > ER export trafficking > Coat protein II (COPII) coatomer machinery > coat protein complex > scaffolding component Sec13 (8); Vesicle trafficking > ER export trafficking > Coat protein II (COPII) coatomer machinery > coat protein complex > scaffolding component Sec31 (8); Vesicle trafficking > ER export trafficking > Coat protein II (COPII) coatomer machinery > coat protein complex > Sec23/24 cargo adaptor subcomplex (20)
